# Mismatch repair - Perca flavescens (yellow perch)
KEGG pathway pflv03430
Organism: Perca flavescens (yellow perch) (Eukaryotes > Animals > Fishes > other Teleostei)
The steps and any description are KEGG's general ones. This genome's genes are matched to them by orthology.
Class: Genetic Information Processing > Replication and repair

DNA mismatch repair (MMR) is a highly conserved biological pathway that plays a key role in maintaining genomic stability. MMR corrects DNA mismatches generated during DNA replication, thereby preventing mutations from becoming permanent in dividing cells. MMR also suppresses homologous recombination and was recently shown to play a role in DNA damage signaling. Defects in MMR are associated with genome-wide instability, predisposition to certain types of cancer including HNPCC, resistance to certain chemotherapeutic agents, and abnormalities in meiosis and sterility in mammalian systems. The Escherichia coli MMR pathway has been extensively studied and is well characterized. In E. coli, the mismatch-activated MutS-MutL-ATP complex licenses MutH to incise the nearest unmethylated GATC sequence. UvrD and an exonuclease generate a gap. This gap is filled by pol III and DNA ligase. The GATC sites are then methylated by Dam. Several human MMR proteins have been identified based on their homology to E. coli MMR proteins. These include human homologs of MutS and MutL. Although E. coli MutS and MutL proteins are homodimers, human MutS and MutL homologs are heterodimers. The role of hemimethylated dGATC sites as a signal for strand discrimination is not conserved from E. coli to human. Human MMR is presumed to be nick-directed in vivo, and is thought to discriminate daughter and template strands using a strand-specific nick.

Genes
* pold1 (114569499): DNA polymerase delta catalytic subunit [K02327; EC 2.7.7.7]
* pold2 (114556074): LOW QUALITY PROTEIN: DNA polymerase delta subunit 2 [K02328]
* ssbp1 (114550125): single-stranded DNA-binding protein, mitochondrial [K03111]
* pold3 (114565204): DNA polymerase delta subunit 3 isoform X1 [K03504]
* pold4 (114547883): DNA polymerase delta subunit 4 [K03505]
* pcna (114556028): proliferating cell nuclear antigen [K04802]
* rpa1 (114553177): replication protein A 70 kDa DNA-binding subunit [K07466]
* 114566725: replication protein A 70 kDa DNA-binding subunit-like isoform X1 [K07466]
* mlh1 (114571985): DNA mismatch repair protein Mlh1 [K08734]
* msh2 (114547687): DNA mismatch repair protein Msh2 [K08735]
* msh3 (114556204): DNA mismatch repair protein Msh3 isoform X1 [K08736]
* msh6 (114571708): DNA mismatch repair protein Msh6 [K08737]
* mlh3 (114546535): DNA mismatch repair protein Mlh3 isoform X1 [K08739]
* rpa2 (114556880): replication protein A 32 kDa subunit isoform X1 [K10739]
* 114568226: replication protein A 32 kDa subunit-like isoform X1 [K10739]
* rpa3 (114567557): replication protein A 14 kDa subunit [K10740]
* exo1 (114572054): exonuclease 1 [K10746; EC 3.1.-.-]
* lig1 (114565500): DNA ligase 1 [K10747; EC 6.5.1.1, 6.5.1.6, 6.5.1.7]
* rfc1 (114545831): replication factor C subunit 1 [K10754]
* rfc2 (114558618): replication factor C subunit 2 [K10755]
* rfc4 (114561713): replication factor C subunit 4 isoform X1 [K10755]
* 114561955: replication factor C subunit 2-like [K10755]
* rfc5 (114555664): replication factor C subunit 5 [K10756]
* rfc3 (114567125): replication factor C subunit 3 isoform X1 [K10756]
* pms2 (114548027): mismatch repair endonuclease PMS2 [K10858]
